CDP-diacylglycerol biosynthesis in Deinococcus koreensis

Class: Phospholipid metabolism. Proteins placed by automatic annotation (unreviewed entries).

Sub-pathway: CDP-diacylglycerol from sn-glycerol 3-phosphate
Step 3 of 3: phosphatidate cytidylyltransferase (EC 2.7.7.41). Genes: CVO96_00750 (A0A2K3UU65)
  a 1,2-diacyl-sn-glycero-3-phosphate + CTP + H(+) = a CDP-1,2-diacyl-sn-glycerol + diphosphate [RHEA:16229]
